Lipid metabolism > glycerolipid biosynthesis > triacylglycerol > phospholipid:diacylglycerol acyltransferase activities > phospholipid:diacylglycerol acyltransferase (PDAT)
Physcomitrium patens, MapMan bin assignment (PLAZA 5.0)

Identifier: 5.2.3.2.1
Parent bin: Lipid metabolism > glycerolipid biosynthesis > triacylglycerol > phospholipid:diacylglycerol acyltransferase activities

Genes assigned to this bin (1):
- LOC112275614 (phospholipid:diacylglycerol acyltransferase 1)
